Organism: Medicago truncatula
Source: MapMan bin assignment (PLAZA 5.0)

Genes assigned to this bin (14):
Medtr4g026380, Medtr2g084210, Medtr7g087600, Medtr2g084140, Medtr2g084190, Medtr2g084170, Medtr2g084160, Medtr4g026430, Medtr2g084195, Medtr4g026390, Medtr4g026440, Medtr2g084180, Medtr2g084200, Medtr2g084215

MapMan bin: Phytohormone action > signalling peptides > NCRP (non-cysteine-rich-peptide) category > IMA/FEP-peptide activity > IMA/FEP precursor polypeptide
Identifier: 11.10.1.11.1
Parent bin: Phytohormone action > signalling peptides > NCRP (non-cysteine-rich-peptide) category > IMA/FEP-peptide activity
